1,4-dihydroxy-2-naphthoate biosynthesis in Pseudobacteriovorax antillogorgiicola

Class: Quinol/quinone metabolism. Proteins placed by automatic annotation (unreviewed entries).

Sub-pathway: 1,4-dihydroxy-2-naphthoate from chorismate
Step 2 of 7: 2-succinyl-5-enolpyruvyl-6-hydroxy-3-cyclohexene-1-carboxylic-acid synthase (EC 2.2.1.9). Genes: menD (SAMN06296036_10239, A0A1Y6B5N5)
  isochorismate + 2-oxoglutarate + H(+) = 5-enolpyruvoyl-6-hydroxy-2-succinyl-cyclohex-3-ene-1-carboxylate + CO2 [RHEA:25593]
Step 6 of 7: 1,4-dihydroxy-2-naphthoyl-CoA synthase (EC 4.1.3.36). Genes: menB (SAMN06296036_10544, A0A1Y6BP38)
  2-succinylbenzoyl-CoA + H(+) = 1,4-dihydroxy-2-naphthoyl-CoA + H2O [RHEA:26562]
